Glycerolipid metabolism - Candidatus Babela massiliensis
KEGG pathway dpb00561
Organism: Candidatus Babela massiliensis (Prokaryotes > Bacteria > Bacteria incertae sedis > Babela)
Derived from the reference map by orthology, which does not show that the pathway is active here.
Only part of this genome's gene assignments is listed here.
Class: Metabolism > Lipid metabolism

Reactions
  1,2-Diacyl-sn-glycerol => 3-D-Glucosyl-1,2-diacylglycerol. UDP-glucose + 1,2-Diacyl-sn-glycerol <=> UDP + 3-D-Glucosyl-1,2-diacylglycerol (R02689, EC 2.4.1.315). Catalysed by processive 1,2-diacylglycerol beta-glucosyltransferase: ugtP_2 (BABL1_gene_141).
  3-D-Glucosyl-1,2-diacylglycerol => Diglucosyldiacylglycerol. 3-D-Glucosyl-1,2-diacylglycerol + UDP-glucose <=> Diglucosyldiacylglycerol + UDP (R04377, EC 2.4.1.315). Catalysed by processive 1,2-diacylglycerol beta-glucosyltransferase: ugtP_2.
